A KEGG organism pathway
Organism: Dictyostelium discoideum (cellular slime mold) (Eukaryotes > Protists > Amoebozoa > Dictyostelia)
Projected from a reference pathway through KEGG orthologs, so not all of it need apply to this organism.

[Reaction sequence 1 (genes listed for only part of it)]
Step 1: Acetyl-CoA <=> Acetoacetyl-CoA. 2 Acetyl-CoA <=> CoA + Acetoacetyl-CoA (R00238, EC 2.3.1.9). Catalysed by acetyl-CoA C-acetyltransferase: DDB_G0271544.
Step 2: Acetoacetyl-CoA + Acetyl-CoA => (S)-3-Hydroxy-3-methylglutaryl-CoA. (S)-3-Hydroxy-3-methylglutaryl-CoA + CoA <=> Acetyl-CoA + H2O + Acetoacetyl-CoA (R01978, EC 2.3.3.10). Catalysed by hydroxymethylglutaryl-CoA synthase: hgsA (DDB_G0288461), DDB_G0274871.
Step 3: (S)-3-Hydroxy-3-methylglutaryl-CoA => Acetoacetate + Acetyl-CoA. (S)-3-Hydroxy-3-methylglutaryl-CoA <=> Acetyl-CoA + Acetoacetate (R01360, EC 4.1.3.4). Catalysed by hydroxymethylglutaryl-CoA lyase: hmgL (DDB_G0283813).
Step 4: Acetoacetate <=> (R)-3-Hydroxybutanoate. (R)-3-Hydroxybutanoate + NAD+ <=> Acetoacetate + NADH + H+ (R01361, EC 1.1.1.30). Catalysed by 3-hydroxybutyrate dehydrogenase: DDB_G0292602.
Step 5: From the product of step 3: Acetoacetate => Acetone. Reaction R01366. No gene is listed for this step.

[Reaction sequence 2 (genes listed for only part of it)]
Step 1: L-Glutamate => 4-Aminobutanoate. L-Glutamate <=> 4-Aminobutanoate + CO2 (R00261, EC 4.1.1.15). Catalysed by glutamate decarboxylase: gadB (DDB_G0288715), gadA (DDB_G0280199).
Step 2: 4-Aminobutanoate <=> Succinate semialdehyde. 4-Aminobutanoate + 2-Oxoglutarate <=> Succinate semialdehyde + L-Glutamate (R01648, EC 2.6.1.19). Catalysed by 4-aminobutyrate aminotransferase / (S)-3-amino-2-methylpropionate transaminase: gabT (DDB_G0268104).
Step 3: Succinate semialdehyde => Succinate. Reaction R00713 or R00714. No gene is listed for this step.

[Further reactions]
Acetoacetate <=> Acetoacetyl-CoA. Succinyl-CoA + Acetoacetate <=> Succinate + Acetoacetyl-CoA (R00410, EC 2.8.3.5). Catalysed by 3-oxoacid CoA-transferase: oxct (DDB_G0288105).
Crotonoyl-CoA <=> (S)-3-Hydroxybutanoyl-CoA. (S)-3-Hydroxybutanoyl-CoA <=> Crotonoyl-CoA + H2O (R03026, EC 4.2.1.17). Catalysed by enoyl-CoA hydratase: echs1 (DDB_G0285071), DDB_G0293354.
(S)-3-Hydroxybutanoyl-CoA <=> Acetoacetyl-CoA. (S)-3-Hydroxybutanoyl-CoA + NADP+ <=> Acetoacetyl-CoA + NADPH + H+ (R01976, EC 1.1.1.157). Catalysed by 3-hydroxybutyryl-CoA dehydrogenase: DDB_G0280465.

This pathway is Butanoate metabolism - Dictyostelium discoideum (cellular slime mold).
KEGG pathway ddi00650
Class: Metabolism > Carbohydrate metabolism
